PGSC0003DMG400011980 targets
Solanum tuberosum, PlantRegMap

Method: promoter motif matches that lie in conserved elements or pass the FunTFBS conservation filter

Targets with a functional binding site (FunTFBS) (2):
PGSC0003DMG400045639 PGSC0003DMG400001677

Targets with a motif in a conserved element (13):
PGSC0003DMG400024307, PGSC0003DMG402019252, PGSC0003DMG400010014, PGSC0003DMG400029939, PGSC0003DMG400002231, PGSC0003DMG400025399, PGSC0003DMG400023404, PGSC0003DMG402003185, PGSC0003DMG400019845, PGSC0003DMG400007365, PGSC0003DMG401011387, PGSC0003DMG400027857, PGSC0003DMG400025460
